L-tryptophan biosynthesis in Stenotrophomonas pictorum JCM 9942

Class: Amino-acid biosynthesis. Proteins placed by automatic annotation (unreviewed entries).

Sub-pathway: L-tryptophan from chorismate
Step 1 of 5: anthranilate synthase (EC 4.1.3.27). Genes: trpE (ARC78_09590, A0A0R0ABI1)
  chorismate + L-glutamine = anthranilate + pyruvate + L-glutamate + H(+) [RHEA:21732]
Step 2 of 5: anthranilate phosphoribosyltransferase (EC 2.4.2.18). Genes: trpD (ARC78_09570, A0A0R0AB07)
  N-(5-phospho-beta-D-ribosyl)anthranilate + diphosphate = 5-phospho-alpha-D-ribose 1-diphosphate + anthranilate [RHEA:11768]
Step 3 of 5: phosphoribosylanthranilate isomerase (EC 5.3.1.24). Genes: trpF (ARC78_00255, A0A0R0AW86)
  N-(5-phospho-beta-D-ribosyl)anthranilate = 1-(2-carboxyphenylamino)-1-deoxy-D-ribulose 5-phosphate [RHEA:21540]
Step 4 of 5: indole-3-glycerol-phosphate synthase (EC 4.1.1.48). Genes: trpC (ARC78_09565, A0A0R0AKA6)
  1-(2-carboxyphenylamino)-1-deoxy-D-ribulose 5-phosphate + H(+) = (1S,2R)-1-C-(indol-3-yl)glycerol 3-phosphate + CO2 + H2O [RHEA:23476]
Step 5 of 5: tryptophan synthase (EC 4.2.1.20). Genes: trpB (ARC78_00245, A0A0R0ASM2), trpA (ARC78_00240, A0A0R0AVU5)
  (1S,2R)-1-C-(indol-3-yl)glycerol 3-phosphate + L-serine = D-glyceraldehyde 3-phosphate + L-tryptophan + H2O [RHEA:10532]
